L-serine biosynthesis in Streptomyces caeruleatus

Class: Amino-acid biosynthesis. Proteins placed by automatic annotation (unreviewed entries).

Sub-pathway: L-serine from 3-phospho-D-glycerate
Step 1 of 3: phosphoglycerate dehydrogenase (EC 1.1.1.95); 2-oxoglutarate reductase (EC 1.1.1.399). Genes: AQJ67_34345 (A0A101TPX8)
  (2R)-3-phosphoglycerate + NAD(+) = 3-phosphooxypyruvate + NADH + H(+) [RHEA:12641]
  (R)-2-hydroxyglutarate + NAD(+) = 2-oxoglutarate + NADH + H(+) [RHEA:49612]
Step 2 of 3: phosphoserine transaminase (EC 2.6.1.52). Genes: serC (AQJ67_42610, A0A117RHP0)
  O-phospho-L-serine + 2-oxoglutarate = 3-phosphooxypyruvate + L-glutamate [RHEA:14329]
  4-(phosphooxy)-L-threonine + 2-oxoglutarate = (R)-3-hydroxy-2-oxo-4-phosphooxybutanoate + L-glutamate [RHEA:16573]
Step 3 of 3: phosphoserine phosphatase (EC 3.1.3.3). Genes: AQJ67_43745 (A0A101TED4)
  O-phospho-D-serine + H2O = D-serine + phosphate [RHEA:24873]
  O-phospho-L-serine + H2O = L-serine + phosphate [RHEA:21208]
